7,8-dihydroneopterin triphosphate biosynthesis in Pyrobaculum calidifontis JCM 11548

Class: Cofactor biosynthesis. Proteins placed by automatic annotation (unreviewed entries).

Other members. Genes: Pcal_0512 (A3MTH3)
